Trehalose biosynthesis in Ostreococcus tauri

Class: Glycan biosynthesis. Proteins placed by automatic annotation (unreviewed entries).

Member: trehalose-phosphatase (EC 3.1.3.12). Genes: OT_ostta14g00250 (Q00WH8)
  alpha,alpha-trehalose 6-phosphate + H2O = alpha,alpha-trehalose + phosphate [RHEA:23420]
